Organism: Ottowia oryzae KADR8-3, genome GCF_003008535.1 (Betaproteobacteria); 5 of 5 orthologous groups of one pathway present.

- GcvP1, Glycine cleavage system protein P (pyridoxal-binding), N-terminal domain (COG0403; EC 1.4.4.2): C6570_RS15730 (WP_106704053.1, 980 aa)
- GcvP2, Glycine cleavage system protein P (pyridoxal-binding), C-terminal domain (COG1003; EC 1.4.4.2): C6570_RS15730 (WP_106704053.1, 980 aa)
- GcvT, Glycine cleavage system protein T (aminomethyltransferase) (COG0404; EC 2.1.2.10): C6570_RS15720 (WP_106704051.1, 395 aa)
- GcvH, Glycine cleavage system protein H (lipoate-binding) (COG0509): C6570_RS13120 (WP_245896191.1, 192 aa), C6570_RS15725 (WP_106704052.1, 122 aa)
- Lpd, Dihydrolipoyl dehydrogenase (COG1249; EC 1.8.1.4): C6570_RS10820 (WP_106703213.1, 463 aa), C6570_RS11215 (WP_106703282.1, 612 aa), C6570_RS13530 (WP_106703686.1, 475 aa)

Pathway or system: Glycine cleavage.
